Lipoprotein biosynthesis (N-acyl transfer) in Mucilaginibacter auburnensis

Class: Protein modification. Proteins placed by automatic annotation (unreviewed entries).

Member: apolipoprotein N-acyltransferase (EC 2.3.1.269). Genes: lnt (CLV57_3064, A0A2H9VNK8)
  N-terminal S-1,2-diacyl-sn-glyceryl-L-cysteinyl-[lipoprotein] + a glycerophospholipid = N-acyl-S-1,2-diacyl-sn-glyceryl-L-cysteinyl-[lipoprotein] + a 2-acyl-sn-glycero-3-phospholipid + H(+) [RHEA:48228]
